A KEGG organism pathway
Organism: Aspergillus niger (black aspergilli) (Eukaryotes > Fungi > Ascomycetes > Eurotiomycetes)
The steps and any description are KEGG's general ones. This genome's genes are matched to them by orthology.
Only part of this genome's gene assignments is listed here.

## Reactions
- Formamide => Ammonia. Formamide + H2O <=> Formate + Ammonia (R00524, EC 3.5.1.49). Catalysed by formamidase: An07g05830.
- alpha-Aminopropiononitrile => Alanine. alpha-Aminopropiononitrile + 2 H2O <=> Alanine + Ammonia (R03542, EC 3.5.5.1). Catalysed by nitrilase: An06g01960, An18g01740.
- gamma-Amino-gamma-cyanobutanoate => Glutamate. gamma-Amino-gamma-cyanobutanoate + 2 H2O <=> Glutamate + Ammonia (R01887, EC 3.5.5.1). Catalysed by nitrilase: An06g01960, An18g01740.
- L-Asparagine => L-Aspartate. L-Asparagine + H2O <=> L-Aspartate + Ammonia (R00485, EC 3.5.1.1). Catalysed by L-asparaginase: An01g14960.
- 3-Cyano-L-alanine => gamma-Glutamyl-beta-cyanoalanine. 3-Cyano-L-alanine + L-Glutamate <=> gamma-Glutamyl-beta-cyanoalanine + H2O (R03970, EC 2.3.2.2). Catalysed by gamma-glutamyltranspeptidase / glutathione hydrolase: An01g09390, An13g01300.
- 3-Aminopropiononitrile => gamma-Glutamyl-beta-aminopropiononitrile. 3-Aminopropiononitrile + L-Glutamate <=> gamma-Glutamyl-beta-aminopropiononitrile + H2O (R03971, EC 2.3.2.2). Catalysed by gamma-glutamyltranspeptidase / glutathione hydrolase: An01g09390, An13g01300.
- Dhurrin => (S)-4-Hydroxymandelonitrile. Dhurrin + H2O <=> (S)-4-Hydroxymandelonitrile + beta-D-Glucose (R10035, EC 3.2.1.21). Catalysed by beta-glucosidase: An03g03740, An11g06080; beta-glucosidase: An03g05330, An06g02040, An07g07630, An07g09760, An08g08240, An11g00200, An14g01770, An15g01890, An15g04800, An17g00300, An17g00520, bgl1 (An18g03570).
- Glycine <=> L-Serine. 5,10-Methylenetetrahydrofolate + Glycine + H2O <=> Tetrahydrofolate + L-Serine (R00945, EC 2.1.2.1). Catalysed by glycine hydroxymethyltransferase: An05g00410, An16g02970.
- Prunasin => Mandelonitrile. Prunasin + H2O <=> Mandelonitrile + D-Glucose (R02558, EC 3.2.1.21). Catalysed by beta-glucosidase: An03g03740, An11g06080; beta-glucosidase: An03g05330, An06g02040, An07g07630, An07g09760, An08g08240, An11g00200, An14g01770, An15g01890, An15g04800, An17g00300, An17g00520, bgl1.
- Amygdalin => Prunasin. Prunasin + D-Glucose <=> Amygdalin + H2O (R02985, EC 3.2.1.21). Catalysed by beta-glucosidase: An03g03740, An11g06080; beta-glucosidase: An03g05330, An06g02040, An07g07630, An07g09760, An08g08240, An11g00200, An14g01770, An15g01890, An15g04800, An17g00300, An17g00520, bgl1.
- Lotaustralin => (2R)-2-Hydroxy-2-methylbutanenitrile. Lotaustralin + H2O <=> (2R)-2-Hydroxy-2-methylbutanenitrile + beta-D-Glucose (R10039, EC 3.2.1.21). Catalysed by beta-glucosidase: An03g03740, An11g06080; beta-glucosidase: An03g05330, An06g02040, An07g07630, An07g09760, An08g08240, An11g00200, An14g01770, An15g01890, An15g04800, An17g00300, An17g00520, bgl1.
- Linamarin => Acetone cyanohydrin. Linamarin + H2O <=> Acetone cyanohydrin + beta-D-Glucose (R10040, EC 3.2.1.21). Catalysed by beta-glucosidase: An03g03740, An11g06080; beta-glucosidase: An03g05330, An06g02040, An07g07630, An07g09760, An08g08240, An11g00200, An14g01770, An15g01890, An15g04800, An17g00300, An17g00520, bgl1.

This pathway is Cyanoamino acid metabolism - Aspergillus niger (black aspergilli).
KEGG pathway ang00460
Class: Metabolism > Metabolism of other amino acids
